Regulon: Aradu.AW21H targets
Species: Arachis duranensis
Database: PlantRegMap
Method: promoter motif matches that lie in conserved elements or pass the FunTFBS conservation filter

Targets with a functional binding site (FunTFBS) (24):
Aradu.EN9HR, Aradu.CZ128, Aradu.Q8HDW, Aradu.DE7H6, Aradu.V17TH, Aradu.F4C71, Aradu.P98IW, Aradu.CJN6M, Aradu.IY6CW, Aradu.31VER, Aradu.E051H, Aradu.TIU03, Aradu.YV75B, Aradu.HH6D7, Aradu.5J1UL, Aradu.G0S92, Aradu.10YFJ, Aradu.B60Y7, Aradu.UZT5W, Aradu.KM3QT, Aradu.I2JCI, Aradu.QPL35, Aradu.NET3D, Aradu.R72K7

Targets with a motif in a conserved element (97):
Aradu.06HG0, Aradu.0D9UK, Aradu.19Q44, Aradu.1V9BS, Aradu.22T86, Aradu.2X4WG, Aradu.31JVP, Aradu.39HJQ, Aradu.3D2PD, Aradu.3H966, Aradu.3N314, Aradu.3SM7F, Aradu.3Y26A, Aradu.49YYG, Aradu.4PZ9D, Aradu.5U2F4, Aradu.616ZI, Aradu.65TDS, Aradu.6FP0C, Aradu.6P7JB, Aradu.6WN2X, Aradu.6Y8G9, Aradu.747H9, Aradu.7NI0J, Aradu.8247R,
Aradu.88B96, Aradu.93CE1, Aradu.95REC, Aradu.9CA80, Aradu.9CV6N, Aradu.9U9IN, Aradu.A1NA4, Aradu.A9ZKQ, Aradu.BG4DW, Aradu.C6IAJ, Aradu.C8AKW, Aradu.C8MJB, Aradu.CBD1T, Aradu.CLL9W, Aradu.DE61N, Aradu.DF86E, Aradu.E7FMG, Aradu.E99UV, Aradu.EWP9T, Aradu.EZ7WI, Aradu.F6BQP, Aradu.F6QTC, Aradu.F8T1H, Aradu.FK7IW, Aradu.G2IGS,
Aradu.GI30Y, Aradu.GP6IB, Aradu.GR5W9, Aradu.GZ5P7, Aradu.H7XW9, Aradu.HU8BR, Aradu.I3Y2E, Aradu.IQ5U2, Aradu.IU67T, Aradu.J1J6L, Aradu.J32MK, Aradu.JC2LL, Aradu.JQY29, Aradu.JRY4D, Aradu.JW3W0, Aradu.KMP0N, Aradu.LLV7T, Aradu.M1KTG, Aradu.M5QA3, Aradu.MD6LF, Aradu.NDR67, Aradu.NYK3P, Aradu.PL2DP, Aradu.PM16R, Aradu.Q2VZ9,
Aradu.Q3KFX, Aradu.QS9NG, Aradu.QTT46, Aradu.S37LQ, Aradu.S6SDG, Aradu.TA25T, Aradu.TG3N8, Aradu.U8M4U, Aradu.UDC1Q, Aradu.V8RP3, Aradu.VB21H, Aradu.VFL1P, Aradu.VS4QJ, Aradu.W9JF8, Aradu.WVC0W, Aradu.X8E8R, Aradu.XB8L9, Aradu.XSV74, Aradu.Y8PPD, Aradu.YK2KM, Aradu.Z12ET, Aradu.Z7D3Q
